Pathway: Methane metabolism - Pedobacter riviphilus
KEGG pathway prk00680
Organism: Pedobacter riviphilus (Prokaryotes > Bacteria > Bacteroidota > Pedobacter)
The steps and any description are KEGG's general ones. This genome's genes are matched to them by orthology.
Class: Metabolism > Energy metabolism

Methane is metabolized principally by methanotrophs and methanogens in the global carbon cycle. Methanotrophs consume methane as the only source of carbon, while methanogens produce methane as a metabolic byproduct. Methylotrophs, which are microorganisms that can obtain energy for growth by oxidizing one-carbon compounds, such as methanol and methane, are situated between methanotrophs and methanogens. Methanogens can obtain energy for growth by converting a limited number of substrates to methane under anaerobic conditions. Three types of methanogenic pathways are known: CO2 to methane, methanol to methane, and acetate to methane. Methanogens use 2-mercaptoethanesulfonate (CoM; coenzyme M) as the terminal methyl carrier in methanogenesis and have four enzymes for CoM biosynthesis. Coenzyme B-Coenzyme M heterodisulfide reductase (Hdr), requiring for the final reaction steps of methanogenic pathway, is divided into two types: cytoplasmic HdrABC in most methanogens and membrane-bound HdrED in Methanosarcina species. In methanotrophs and methyltrophs methane is oxidized to form formaldehyde, which is at the diverging point for further oxidation to CO2 for energy source and assimilation for biosynthesis. There are three pathways that convert formaldehyde to C2 or C3 compounds: serine pathway, ribulose monophosphate pathway, and xylulose monophosphate pathway. The first two pathways are found in prokaryotes and the third is found in yeast. As a special case of methylotrophs, various amines can be used as carbon sources in trimethylamine metabolism.

## Coenzyme M biosynthesis (module M00358, partly present)
Step 1: Phosphoenolpyruvate => (2R)-O-Phospho-3-sulfolactate. (2R)-O-Phospho-3-sulfolactate <=> Sulfite + Phosphoenolpyruvate (R07476, EC 4.4.1.19). Catalysed by phosphosulfolactate synthase: H9N25_19065.
Step 2: (2R)-O-Phospho-3-sulfolactate => (2R)-3-Sulfolactate. (2R)-O-Phospho-3-sulfolactate + H2O <=> (2R)-3-Sulfolactate + Orthophosphate (R05789, EC 3.1.3.71). Catalysed by 2-phosphosulfolactate phosphatase: H9N25_22865.
Step 3: (2R)-3-Sulfolactate => 3-Sulfopyruvate. (2R)-3-Sulfolactate + NAD+ <=> 3-Sulfopyruvate + NADH + H+ (R07136, EC 1.1.1.37). Catalysed by malate dehydrogenase: mdh (H9N25_03320).
Step 4: 3-Sulfopyruvate => Sulfoacetaldehyde. Reaction R05774. No gene is listed for this step.
Step 5: Sulfoacetaldehyde => Coenzyme M. Reaction R09153. No gene is listed for this step.

## Serine biosynthesis, glycerate-3P => serine (module M00020, partly present)
Step 1: 3-Phospho-D-glycerate => 3-Phosphonooxypyruvate. 3-Phospho-D-glycerate + NAD+ <=> 3-Phosphonooxypyruvate + NADH + H+ (R01513, EC 1.1.1.95). Catalysed by D-3-phosphoglycerate dehydrogenase / 2-oxoglutarate reductase: H9N25_09740, H9N25_22105, H9N25_21605.
Step 2: 3-Phosphonooxypyruvate => O-Phospho-L-serine. O-Phospho-L-serine + 2-Oxoglutarate <=> 3-Phosphonooxypyruvate + L-Glutamate (R04173, EC 2.6.1.52). Catalysed by phosphoserine aminotransferase: serC (H9N25_04245), serC (H9N25_09745).
Step 3: O-Phospho-L-serine => L-Serine. Reaction R00582. No gene is listed for this step.

## Formaldehyde assimilation, xylulose monophosphate pathway (module M00344, partly present)
Step 1: Formaldehyde => Glycerone. Reaction R01440. No gene is listed for this step.
Step 2: Glycerone => Glycerone phosphate. Reaction R01011. No gene is listed for this step.
Step 3: Glycerone phosphate <=> D-Fructose 1,6-bisphosphate. D-Fructose 1,6-bisphosphate <=> Glycerone phosphate + D-Glyceraldehyde 3-phosphate (R01068, EC 4.1.2.13). Catalysed by fructose-bisphosphate aldolase, class II: fbaA (H9N25_12640).
Step 4: D-Fructose 1,6-bisphosphate => D-Fructose 6-phosphate. D-Fructose 1,6-bisphosphate + H2O <=> D-Fructose 6-phosphate + Orthophosphate (R00762, EC 3.1.3.11). Catalysed by fructose-1,6-bisphosphatase I: fbp (H9N25_05560).

## Further reactions
- Glycine => L-Serine. 5,10-Methylenetetrahydrofolate + Glycine + H2O <=> Tetrahydrofolate + L-Serine (R00945, EC 2.1.2.1). Catalysed by glycine hydroxymethyltransferase: H9N25_18515.
- 2-Phospho-D-glycerate <=> Phosphoenolpyruvate. 2-Phospho-D-glycerate <=> Phosphoenolpyruvate + H2O (R00658, EC 4.2.1.11). Catalysed by enolase 1/2/3: eno (H9N25_15030).
- Phosphoenolpyruvate => Oxaloacetate. Orthophosphate + Oxaloacetate <=> H2O + Phosphoenolpyruvate + CO2 (R00345, EC 4.1.1.31). Catalysed by phosphoenolpyruvate carboxylase: H9N25_20330.
- Oxaloacetate => (S)-Malate. (S)-Malate + NAD+ <=> Oxaloacetate + NADH + H+ (R00342, EC 1.1.1.37). Catalysed by malate dehydrogenase: mdh.
- Coenzyme M 7-mercaptoheptanoylthreonine-phosphate heterodisulfide => Coenzyme B + Coenzyme M. Coenzyme M 7-mercaptoheptanoylthreonine-phosphate heterodisulfide + Dihydromethanophenazine <=> Coenzyme B + Coenzyme M + Methanophenazine (R04540, EC 1.8.98.1). Catalysed by heterodisulfide reductase subunit D: H9N25_02790.
- Acetate <=> Acetyl phosphate. ATP + Acetate <=> ADP + Acetyl phosphate (R00315, EC 2.7.2.1). Catalysed by acetate kinase: H9N25_09990.
- Acetyl phosphate <=> Acetyl-CoA. Acetyl-CoA + Orthophosphate <=> CoA + Acetyl phosphate (R00230, EC 2.3.1.8). Catalysed by phosphate acetyltransferase: pta (H9N25_09985).
- D-Fructose 6-phosphate => D-Fructose 1,6-bisphosphate. ATP + D-Fructose 6-phosphate <=> ADP + D-Fructose 1,6-bisphosphate (R00756, EC 2.7.1.11). Catalysed by 6-phosphofructokinase 1: pfkA (H9N25_02535), pfkA (H9N25_20030).
- L-Serine => 5,10-Methylenetetrahydromethanopterin. L-Serine + 5,6,7,8-Tetrahydromethanopterin <=> 5,10-Methylenetetrahydromethanopterin + Glycine + H2O (R09099, EC 2.1.2.1). Catalysed by glycine hydroxymethyltransferase: H9N25_18515.
- 2-Phospho-D-glycerate <=> 3-Phospho-D-glycerate (R01518, EC 5.4.2.11, 5.4.2.12). Catalysed by 2,3-bisphosphoglycerate-dependent phosphoglycerate mutase: gpmA (H9N25_16205); 2,3-bisphosphoglycerate-independent phosphoglycerate mutase: H9N25_14115.
